Organism: Streptococcus pneumoniae D39. Proteins placed by automatic annotation (unreviewed entries).

Member: galactokinase (EC 2.7.1.6). Genes: galK (SPD_1634, A0A0H2ZNM7)
  alpha-D-galactose + ATP = alpha-D-galactose 1-phosphate + ADP + H(+) [RHEA:13553]
Member: UDP-glucose--hexose-1-phosphate uridylyltransferase (EC 2.7.7.12). Genes: galT-1 (SPD_1613, A0A0H2ZQK0), galT-2 (SPD_1633, A0A0H2ZRT4)
  alpha-D-galactose 1-phosphate + UDP-alpha-D-glucose = alpha-D-glucose 1-phosphate + UDP-alpha-D-galactose [RHEA:13989]
Member: UDP-glucose 4-epimerase (EC 5.1.3.2). Genes: SPD_1648 (A0A0H2ZM95), galE-2 (SPD_1612, A0A0H2ZMQ6), galE-1 (SPD_1432, A0A0H2ZN75)
  UDP-alpha-D-glucose = UDP-alpha-D-galactose [RHEA:22168]

Pathway: galactose metabolism (carbohydrate metabolism) in Streptococcus pneumoniae D39.
